# Vesicle trafficking > post-Golgi trafficking > clathrin coated vesicle (CCV) machinery > AP-5 cargo adaptor complex > medium subunit mu (AP5M)

Organism: Ananas comosus
Source: MapMan bin assignment (PLAZA 5.0)

Genes assigned to this bin (1):
- Aco019664

Identifier: 22.3.1.6.3
Parent bin: Vesicle trafficking > post-Golgi trafficking > clathrin coated vesicle (CCV) machinery > AP-5 cargo adaptor complex
